A KEGG organism pathway
Organism: Mesoplasma florum W37 (Prokaryotes > Bacteria > Mycoplasmatota > Mesoplasma)
Projected from a reference pathway through KEGG orthologs, so not all of it need apply to this organism.

[Genes]
  mflW37_4370: tRNA-specific 2-thiouridylase MnmA [K00566; EC 2.8.1.13]
  mflW37_6310: tRNA S(4)U 4-thiouridine synthase (former ThiI) [K03151; EC 2.8.1.4]

Name of this pathway: Sulfur relay system - Mesoplasma florum W37
KEGG pathway mfw04122
Class: Genetic Information Processing > Folding, sorting and degradation
